One subsystem of EMBL GEMs Pseudomonas flexibilis JCM 14085, a genome-scale metabolic model of Pseudomonas flexibilis JCM 14085: 12 reactions and 13 genes.
The model file names no subsystems; reactions are grouped by the subsystem or pathway that their identifiers have in BiGG, VMH, KEGG or MetaCyc, so a group may be only a fragment of its pathway.

reaction | equation | compartment | EC | gene rule | PMID
Homoserine O trans acetylase | Acetyl-CoA + L-Homoserine <-> CoA + O Acetyl L homoserine | cytosol | 2.3.1.31 | WP_027590301.1 or (WP_027590202.1 and WP_027590203.1) | -
O acetylhomoserine  thiol  lyase | Hydrogen sulfide + O Acetyl L homoserine -> Acetate + H+ + L-Homocysteine | cytosol | 2.5.1.49 | WP_039606620.1 | -
Adenosylhomocysteinase | S-Adenosyl-L-homocysteine + H2O <-> Adenosine + L-Homocysteine | cytosol | 3.3.1.1 | WP_027588879.1 | -
Methionine synthase | 5-Methyltetrahydrofolate + L-Homocysteine -> H+ + L-Methionine + 5,6,7,8-Tetrahydrofolate | cytosol | 2.1.1.13 | WP_039605908.1 or WP_039606039.1 | -
Methionine adenosyltransferase | ATP + H2O + L-Methionine -> S-Adenosyl-L-methionine + Phosphate + Diphosphate | cytosol | 2.5.1.6 | WP_027589996.1 | -
Cytosine 5 methyltransferase | S-Adenosyl-L-methionine + Cytosine <-> S-Adenosyl-L-homocysteine + H+ + 5-Methylcytosine | cytosol | 2.1.1.37 | - | -
S-adenosylhomocysteine nucleosidase | S-Adenosyl-L-homocysteine + H2O -> Adenine + S-Ribosyl-L-homocysteine | cytosol | 3.2.2.9 | WP_039606038.1 | -
Methionine oxidation (spontaneous) | Hydrogen peroxide + L-Methionine -> H2O + L-Methionine Sulfoxide | cytosol | - | none (spontaneous) | -
L-methionine-S-oxide reductase | L-Methionine Sulfoxide + Reduced thioredoxin -> H2O + L-Methionine + Oxidized thioredoxin | cytosol | 1.8.4.14 | (WP_027590979.1 and WP_039559220.1) or (WP_039559220.1 and WP_039606853.1) | -
Methionine oxidation 2 (spontaneous) | Hydrogen peroxide + L-Methionine -> H2O + L-methionine-R-sulfoxide | cytosol | - | none (spontaneous) | -
L-methionine-R-sulfoxide reductase | L-methionine-R-sulfoxide + Reduced thioredoxin -> H2O + L-Methionine + Oxidized thioredoxin | cytosol | 1.8.4.14 | WP_027591782.1 or (WP_027590979.1 and WP_027591782.1) or (WP_027591782.1 and WP_039606853.1) | -
METS | 5-Methyltetrahydrofolate + L-Homocysteine -> L-Methionine + 5,6,7,8-Tetrahydrofolate | cytosol | 2.1.1.13 | WP_039606039.1 | -

Subsystem: Methionine Metabolism